Indole alkaloid biosynthesis in Coccidioides posadasii (strain C735)
Subsystem of Path2Models BMID000000140573, a genome-scale metabolic model of Coccidioides posadasii (strain C735). It holds 1 reaction and 1 gene.
The model assigns no subsystems; reactions are grouped by the KEGG pathway of their KEGG reaction, so a group may be only a fragment of its pathway. Arrows are two-way because the pipeline did not curate directions.

1. L-Tryptophan decarboxy-lyase, EC 4.1.1.28
   H(+) + L-tryptophan zwitterion <=> CO(2) + tryptaminium  (intracellular)
   Genes: CPC735_061220